Peroxisomal fatty acid beta-oxidation in Aspergillus heteromorphus CBS 117.55

Class: Lipid metabolism. Proteins placed by automatic annotation (unreviewed entries).

Member: acyl-CoA oxidase (EC 1.3.3.6). Genes: BO70DRAFT_366603 (A0A317UZJ4)
  a 2,3-saturated acyl-CoA + O2 = a (2E)-enoyl-CoA + H2O2 [RHEA:38959]
